Wybutosine-tRNA(Phe) biosynthesis in Eubucco bourcierii

Class: tRNA modification. Proteins placed by automatic annotation (unreviewed entries).

Member: tRNA(Phe) 7-[(3-amino-3-carboxypropyl)-4-demethylwyosine(37)-N(4)]-methyltransferase (EC 2.1.1.282). Genes: Tyw3 (EUBBOU_R12953, A0A7K8X6R7)
  4-demethyl-7-[(3S)-3-amino-3-carboxypropyl]wyosine(37) in tRNA(Phe) + S-adenosyl-L-methionine = 7-[(3S)-3-amino-3-carboxypropyl]wyosine(37) in tRNA(Phe) + S-adenosyl-L-homocysteine + H(+) [RHEA:36635]
